# Valine, leucine and isoleucine degradation - Candidatus Nitrosotenuis chungbukensis
KEGG pathway nck00280
Organism: Candidatus Nitrosotenuis chungbukensis (Prokaryotes > Archaea > Nitrososphaerota > Nitrosotenuis)
Projected from a reference pathway through KEGG orthologs, so not all of it need apply to this organism.
Class: Metabolism > Amino acid metabolism

## Propanoyl-CoA metabolism, propanoyl-CoA => succinyl-CoA (module M00741, partly present)
(1) Propanoyl-CoA => (S)-Methylmalonyl-CoA. Reaction R01859. No gene is listed for this step.
(2) (S)-Methylmalonyl-CoA <=> (R)-Methylmalonyl-CoA. (R)-Methylmalonyl-CoA <=> (S)-Methylmalonyl-CoA (R02765, EC 5.1.99.1). Catalysed by methylmalonyl-CoA/ethylmalonyl-CoA epimerase: mce (QVH35_09860).
(3) (R)-Methylmalonyl-CoA <=> Succinyl-CoA (R00833, EC 5.4.99.2). Catalysed by methylmalonyl-CoA mutase, N-terminal domain: QVH35_09865; methylmalonyl-CoA mutase, C-terminal domain: QVH35_09905.

## Further reactions
L-Leucine <=> 4-Methyl-2-oxopentanoate. L-Leucine + 2-Oxoglutarate <=> 4-Methyl-2-oxopentanoate + L-Glutamate (R01090, EC 2.6.1.42). Catalysed by branched-chain amino acid aminotransferase: QVH35_01980.
Acetyl-CoA <=> Acetoacetyl-CoA. 2 Acetyl-CoA <=> CoA + Acetoacetyl-CoA (R00238, EC 2.3.1.9). Catalysed by acetyl-CoA C-acetyltransferase: QVH35_04345.
Acetyl-CoA + Acetoacetyl-CoA => (S)-3-Hydroxy-3-methylglutaryl-CoA. (S)-3-Hydroxy-3-methylglutaryl-CoA + CoA <=> Acetyl-CoA + H2O + Acetoacetyl-CoA (R01978, EC 2.3.3.10). Catalysed by hydroxymethylglutaryl-CoA synthase: QVH35_08965.
L-Valine <=> 3-Methyl-2-oxobutanoic acid. L-Valine + 2-Oxoglutarate <=> 3-Methyl-2-oxobutanoic acid + L-Glutamate (R01214, EC 2.6.1.42). Catalysed by branched-chain amino acid aminotransferase: QVH35_01980.
L-Isoleucine <=> (S)-3-Methyl-2-oxopentanoic acid. L-Isoleucine + 2-Oxoglutarate <=> (S)-3-Methyl-2-oxopentanoic acid + L-Glutamate (R02199, EC 2.6.1.42). Catalysed by branched-chain amino acid aminotransferase: QVH35_01980.
